Organism: Ibidorhyncha struthersii. Proteins placed by automatic annotation (unreviewed entries).

Sub-pathway: L-serine from 3-phospho-D-glycerate
Step 2 of 3: phosphoserine transaminase (EC 2.6.1.52). Genes: Psat1 (IBISTR_R10010, A0A7K7TT72)
  O-phospho-L-serine + 2-oxoglutarate = 3-phosphooxypyruvate + L-glutamate [RHEA:14329]
Step 3 of 3: phosphoserine phosphatase (EC 3.1.3.3). Genes: Psph (IBISTR_R01988, A0A7K7TY03)
  O-phospho-L-serine + H2O = L-serine + phosphate [RHEA:21208]
  O-phospho-D-serine + H2O = D-serine + phosphate [RHEA:24873]

Pathway: L-serine biosynthesis (amino-acid biosynthesis) in Ibidorhyncha struthersii.
